A KEGG organism pathway
Organism: Chryseobacterium nepalense (Prokaryotes > Bacteria > Bacteroidota > Chryseobacterium)
Genes are placed on KEGG's reference pathway by orthology. The organism may not use every step.

[Reaction sequence 1]
(1) Acetyl-CoA + Oxaloacetate <=> Citrate. Citrate + CoA <=> Acetyl-CoA + H2O + Oxaloacetate (R00351, EC 2.3.3.1). Catalysed by citrate synthase: M0D58_13330.
(2) Citrate <=> Isocitrate. Citrate <=> cis-Aconitate + H2O (R01325, EC 4.2.1.3). Catalysed by aconitate hydratase: M0D58_09970. Then: Isocitrate <=> cis-Aconitate + H2O (R01900, EC 4.2.1.3). Catalysed by aconitate hydratase: M0D58_09970. Alternatively: Citrate <=> Isocitrate (R01324, EC 4.2.1.3). Catalysed by aconitate hydratase: M0D58_09970.
(3) Isocitrate => 2-Oxoglutarate. Isocitrate + NADP+ <=> Oxalosuccinate + NADPH + H+ (R01899, EC 1.1.1.42). Catalysed by isocitrate dehydrogenase: M0D58_05440, M0D58_17660. Then: Oxalosuccinate <=> 2-Oxoglutarate + CO2 (R00268, EC 1.1.1.42). Catalysed by isocitrate dehydrogenase: M0D58_05440, M0D58_17660. Alternatively: Isocitrate + NADP+ <=> 2-Oxoglutarate + CO2 + NADPH + H+ (R00267, EC 1.1.1.42). Catalysed by isocitrate dehydrogenase: M0D58_05440, M0D58_17660.
(4) 2-Oxoglutarate + Enzyme N6-(lipoyl)lysine => [Dihydrolipoyllysine-residue succinyltransferase] S-succinyldihydrolipoyllysine. 2-Oxoglutarate + Thiamin diphosphate <=> 3-Carboxy-1-hydroxypropyl-ThPP + CO2 (R00621, EC 1.2.4.2). Catalysed by 2-oxoglutarate dehydrogenase E1 component: M0D58_03710. Then: 3-Carboxy-1-hydroxypropyl-ThPP + Enzyme N6-(lipoyl)lysine <=> [Dihydrolipoyllysine-residue succinyltransferase] S-succinyldihydrolipoyllysine + Thiamin diphosphate (R03316, EC 1.2.4.2). Catalysed by 2-oxoglutarate dehydrogenase E1 component: M0D58_03710. Alternatively: 2-Oxoglutarate + Enzyme N6-(lipoyl)lysine <=> [Dihydrolipoyllysine-residue succinyltransferase] S-succinyldihydrolipoyllysine + CO2 (R01700, EC 1.2.4.2). Catalysed by 2-oxoglutarate dehydrogenase E1 component: M0D58_03710.
(5) [Dihydrolipoyllysine-residue succinyltransferase] S-succinyldihydrolipoyllysine <=> Succinyl-CoA + Enzyme N6-(dihydrolipoyl)lysine. Succinyl-CoA + Enzyme N6-(dihydrolipoyl)lysine <=> CoA + [Dihydrolipoyllysine-residue succinyltransferase] S-succinyldihydrolipoyllysine (R02570, EC 2.3.1.61). Catalysed by 2-oxoglutarate dehydrogenase E2 component (dihydrolipoamide succinyltransferase): M0D58_03645, odhB (M0D58_03705).
(6) Enzyme N6-(dihydrolipoyl)lysine <=> Enzyme N6-(lipoyl)lysine. Enzyme N6-(dihydrolipoyl)lysine + NAD+ <=> Enzyme N6-(lipoyl)lysine + NADH + H+ (R07618, EC 1.8.1.4). Catalysed by dihydrolipoyl dehydrogenase: lpdA (M0D58_03895), lpdA (M0D58_05510).
(7) Succinyl-CoA <=> Succinate. ATP + Succinate + CoA <=> ADP + Orthophosphate + Succinyl-CoA (R00405, EC 6.2.1.5). Catalysed by succinyl-CoA synthetase alpha subunit: sucD (M0D58_15600); succinyl-CoA synthetase beta subunit: sucC (M0D58_08210).
(8) Succinate <=> Fumarate. Quinone + Succinate <=> Hydroquinone + Fumarate (R02164, EC 1.3.5.1). Catalysed by succinate dehydrogenase flavoprotein subunit: M0D58_08985; succinate dehydrogenase iron-sulfur subunit: M0D58_02160, M0D58_08975; succinate dehydrogenase cytochrome b subunit: M0D58_08990.
(9) Fumarate <=> (S)-Malate. (S)-Malate <=> Fumarate + H2O (R01082, EC 4.2.1.2). Catalysed by fumarate hydratase, class I: M0D58_10325; fumarate hydratase, class II: fumC (M0D58_10330).
(10) (S)-Malate => Oxaloacetate. (S)-Malate + NAD+ <=> Oxaloacetate + NADH + H+ (R00342, EC 1.1.1.37). Catalysed by malate dehydrogenase: M0D58_15840. Alternatively: (S)-Malate + Quinone <=> Oxaloacetate + Hydroquinone (R00361, EC 1.1.5.4). Catalysed by malate dehydrogenase (quinone): mqo (M0D58_07560).

[Reaction sequence 2]
(1) Pyruvate + Thiamin diphosphate => 2-(alpha-Hydroxyethyl)thiamine diphosphate. Pyruvate + Thiamin diphosphate <=> 2-(alpha-Hydroxyethyl)thiamine diphosphate + CO2 (R00014, EC 1.2.4.1). Catalysed by pyruvate dehydrogenase E1 component subunit alpha: pdhA (M0D58_03130); pyruvate dehydrogenase E1 component subunit beta: M0D58_15150.
(2) 2-(alpha-Hydroxyethyl)thiamine diphosphate + Enzyme N6-(lipoyl)lysine <=> [Dihydrolipoyllysine-residue acetyltransferase] S-acetyldihydrolipoyllysine + Thiamin diphosphate (R03270, EC 1.2.4.1). Catalysed by pyruvate dehydrogenase E1 component subunit alpha: pdhA; pyruvate dehydrogenase E1 component subunit beta: M0D58_15150.
(3) [Dihydrolipoyllysine-residue acetyltransferase] S-acetyldihydrolipoyllysine <=> Acetyl-CoA + Enzyme N6-(dihydrolipoyl)lysine. Acetyl-CoA + Enzyme N6-(dihydrolipoyl)lysine <=> CoA + [Dihydrolipoyllysine-residue acetyltransferase] S-acetyldihydrolipoyllysine (R02569, EC 2.3.1.12). Catalysed by pyruvate dehydrogenase E2 component (dihydrolipoyllysine-residue acetyltransferase): M0D58_03125.
Alternative to steps 1-3: Pyruvate => Acetyl-CoA. Pyruvate + CoA + NAD+ <=> Acetyl-CoA + CO2 + NADH + H+ (R00209, EC 1.2.1.104). Catalysed by pyruvate dehydrogenase E1 component subunit alpha: pdhA; pyruvate dehydrogenase E1 component subunit beta: M0D58_15150; dihydrolipoyl dehydrogenase: lpdA; pyruvate dehydrogenase E2 component (dihydrolipoyllysine-residue acetyltransferase): M0D58_03125.
(4) Enzyme N6-(dihydrolipoyl)lysine <=> Enzyme N6-(lipoyl)lysine. Reaction R07618 (lpdA), as in step 6 of reaction sequence 1.

[Further reactions]
Oxaloacetate => Phosphoenolpyruvate. ATP + Oxaloacetate <=> ADP + Phosphoenolpyruvate + CO2 (R00341, EC 4.1.1.49). Catalysed by phosphoenolpyruvate carboxykinase (ATP): pckA (M0D58_12915).

[Compounds on the reference map, across all species]
Pyruvate; Acetyl-CoA; 2-Oxoglutarate; Oxaloacetate; Succinate; Thiamin diphosphate; Phosphoenolpyruvate; Succinyl-CoA; Fumarate; (S)-Malate; Citrate; Isocitrate; cis-Aconitate; 2-(alpha-Hydroxyethyl)thiamine diphosphate; Oxalosuccinate; 3-Carboxy-1-hydroxypropyl-ThPP; Enzyme N6-(lipoyl)lysine; Enzyme N6-(dihydrolipoyl)lysine; [Dihydrolipoyllysine-residue succinyltransferase] S-succinyldihydrolipoyllysine; [Dihydrolipoyllysine-residue acetyltransferase] S-acetyldihydrolipoyllysine

The pathway described above: Citrate cycle (TCA cycle) - Chryseobacterium nepalense
KEGG pathway cnp00020
Class: Metabolism > Carbohydrate metabolism

The citrate cycle (TCA cycle, Krebs cycle) is an important aerobic pathway for the final steps of the oxidation of carbohydrates and fatty acids. The cycle starts with acetyl-CoA, the activated form of acetate, derived from glycolysis and pyruvate oxidation for carbohydrates and from beta oxidation of fatty acids. The two-carbon acetyl group in acetyl-CoA is transferred to the four-carbon compound of oxaloacetate to form the six-carbon compound of citrate. In a series of reactions two carbons in citrate are oxidized to CO2 and the reaction pathway supplies NADH for use in the oxidative phosphorylation and other metabolic processes. The pathway also supplies important precursor metabolites including 2-oxoglutarate. At the end of the cycle the remaining four-carbon part is transformed back to oxaloacetate. According to the genome sequence data, many organisms seem to lack genes for the full cycle, but contain genes for specific segments.

[Modules complete in this genome]
Citrate cycle, first carbon oxidation, oxaloacetate => 2-oxoglutarate (M00010)
Citrate cycle, second carbon oxidation, 2-oxoglutarate => oxaloacetate (M00011)
Gluconeogenesis, oxaloacetate => fructose-6P (M00003)
Citrate cycle (TCA cycle, Krebs cycle) (M00009)
Pyruvate oxidation, pyruvate => acetyl-CoA (M00307)

[Related pathways]
Glycolysis / Gluconeogenesis; Ascorbate and aldarate metabolism; Fatty acid biosynthesis; Fatty acid degradation; Oxidative phosphorylation; Arginine biosynthesis; Alanine, aspartate and glutamate metabolism; Valine, leucine and isoleucine degradation; Tyrosine metabolism; D-Amino acid metabolism; Glyoxylate and dicarboxylate metabolism
